# C5-Branched dibasic acid metabolism - Paenibacillus algicola
KEGG pathway palo00660
Organism: Paenibacillus algicola (Prokaryotes > Bacteria > Bacilli > Paenibacillus)
Projected from a reference pathway through KEGG orthologs, so not all of it need apply to this organism.
Class: Metabolism > Carbohydrate metabolism

Isoleucine biosynthesis, pyruvate => 2-oxobutanoate (module M00535, partly present)
(1) Pyruvate => (R)-2-Methylmalate. Reaction R07399. No gene is listed for this step.
(2) (R)-2-Methylmalate <=> 2-Methylmaleate. (R)-2-Methylmalate <=> 2-Methylmaleate + H2O (R03896, EC 4.2.1.35). Catalysed by 3-isopropylmalate/(R)-2-methylmalate dehydratase large subunit: E6C60_1911; 3-isopropylmalate/(R)-2-methylmalate dehydratase small subunit: E6C60_1912.
(3) 2-Methylmaleate <=> D-erythro-3-Methylmalate. 2-Methylmaleate + H2O <=> D-erythro-3-Methylmalate (R03898, EC 4.2.1.35). Catalysed by 3-isopropylmalate/(R)-2-methylmalate dehydratase large subunit: E6C60_1911; 3-isopropylmalate/(R)-2-methylmalate dehydratase small subunit: E6C60_1912.
(4) D-erythro-3-Methylmalate <=> 2-Oxobutanoate. 2-Oxobutanoate + CO2 + NADH + H+ <=> D-erythro-3-Methylmalate + NAD+ (R00994, EC 1.1.1.85). Catalysed by 3-isopropylmalate dehydrogenase: E6C60_1016, E6C60_3202.

Further reactions
  Pyruvate => Parapyruvate. Parapyruvate <=> 2 Pyruvate (R00008, EC 4.1.3.17). Catalysed by 4-hydroxy-4-methyl-2-oxoglutarate aldolase: E6C60_0394.
  Pyruvate => (S)-2-Acetolactate. (S)-2-Acetolactate + CO2 <=> 2 Pyruvate (R00226, EC 2.2.1.6). Catalysed by acetolactate synthase I/II/III large subunit: E6C60_0388, E6C60_3207; acetolactate synthase I/III small subunit: E6C60_3206.
  Itaconate <=> Itaconyl-CoA. ATP + Itaconate + CoA <=> ADP + Orthophosphate + Itaconyl-CoA (R02404, EC 6.2.1.5). Catalysed by succinyl-CoA synthetase alpha subunit: E6C60_2522; succinyl-CoA synthetase beta subunit: E6C60_2523.
